Staphylococcus aureus 14638
===========================

Carbohydrate-active enzymes of this genome, by CAZy family (locus or protein name [GenBank protein]).
Taxonomy ID: 1280
Lineage: cellular organisms; Bacteria; Bacillati; Bacillota; Bacilli; Caryophanales; Staphylococcaceae; Staphylococcus
Glycoside Hydrolases (GH) in 14 proteins; GlycosylTransferases (GT) in 21 proteins; Polysaccharide Lyases (PL) in 1 proteins; Carbohydrate Esterases (CE) in 2 proteins; Carbohydrate-Binding Modules (CBM) in 5 proteins

GH1 (2): HA038_08905 [QKL35695.1]; HA038_12460 (LacG) [QKL36361.1]
GH13 (2): HA038_02595 [QKL34522.1]; HA038_07980 (TreC) [QKL35530.1]
GH32 (1): HA038_13275 [QKL36504.1]
GH73 (4): HA038_01220 [QKL34261.1]; HA038_04935 [QKL34966.1]; HA038_10065 [QKL35911.1]; HA038_11860 [QKL36246.1]
GH170 (1): HA038_09295 [QKL35770.1]
GHnc (4): HA038_10490 (IsaA) [QKL35990.1]; HA038_00070 [QKL34088.1]; HA038_06230 [QKL35211.1]; HA038_12965 (SceD) [QKL36450.1]
GT2 (5): HA038_07045 [QKL35368.1]; HA038_10520 [QKL35996.1]; HA038_09955 (PgaC) [QKL35890.1]; HA038_06720 [QKL35304.1]; HA038_08945 [QKL35703.1]
GT4 (7): HA038_02835 (BshA) [QKL34569.1]; HA038_07425 [QKL35439.1]; HA038_05025 (fragment) [QKL34984.1]; HA038_09460 [QKL35800.1]; HA038_09445 [QKL35797.1]; HA038_10045 (GtfA) [QKL35907.1]; HA038_07420 [QKL35438.1]
GT8 (1): HA038_10050 (GtfB) [QKL35908.1]
GT26 (1): HA038_07065 [QKL35372.1]
GT28 (2): HA038_05135 [QKL35002.1]; HA038_03035 [QKL34607.1]
GT51 (3): HA038_02875 [QKL34577.1]; HA038_01455 [QKL34307.1]; HA038_00510 (SgtB) [QKL34169.1]
GT119 (2): HA038_04625 [QKL34905.1]; HA038_13020 [QKL36461.1]
PL8 (1): HA038_12390 [QKL36348.1]
CE4 (1): HA038_09945 (IcaB) [QKL35888.1]
CE9 (1): HA038_06735 (NagA) [QKL35307.1]
CBM50 (3): HA038_03935 [QKL34772.1]; HA038_02715 (EbpS) [QKL34545.1]; HA038_06105 [QKL35187.1]
CBM50+CBM50 (1): HA038_06920 [QKL35343.1]
CBM50+CBM50+CBM50 (1): HA038_08035 (AaA) [QKL35540.1]